Dimethylallyl diphosphate biosynthesis in Hyalomma excavatum

Class: Isoprenoid biosynthesis. Proteins placed by automatic annotation (unreviewed entries).

Sub-pathway: dimethylallyl diphosphate from isopentenyl diphosphate
Step 1 of 1: isopentenyl-diphosphate Delta-isomerase (EC 5.3.3.2). Genes: A0A131XIC6
  isopentenyl diphosphate = dimethylallyl diphosphate [RHEA:23284]
